CDP-diacylglycerol biosynthesis in Campylobacter curvus 525.92

Class: Phospholipid metabolism. Proteins placed by automatic annotation (unreviewed entries).

Sub-pathway: CDP-diacylglycerol from sn-glycerol 3-phosphate
Step 3 of 3: phosphatidate cytidylyltransferase (EC 2.7.7.41). Genes: CCV52592_1174 (A7GX02), cdsA (CCV52592_0595, A7H0K5)
  a 1,2-diacyl-sn-glycero-3-phosphate + CTP + H(+) = a CDP-1,2-diacyl-sn-glycerol + diphosphate [RHEA:16229]
